Organism: Homo sapiens

Components:
ANKRD33B (Ankyrin repeat domain-containing protein 33B, UniProt A6NCL7)
HPCAL1 (Hippocalcin-like protein 1, UniProt P37235)
HPCA (Neuron-specific calcium-binding protein hippocalcin, UniProt P84074)
MAP3K10 (Mitogen-activated protein kinase kinase kinase 10, UniProt Q02779)

hu.MAP: huMAP3_08684.1
Evidence: machine learning method evidence used in automatic assertion (ECO:0008004)

Complex: Predicted complex ANKRD33B-HPCA-HPCAL1-MAP3K10
Complex Portal accession: CPX-19060